FoF1-type ATP synthase in Kineothrix MB12-C1

Genome GCF_030863805.1 (Clostridia); 8 of 12 orthologous groups present.

- AtpA, FoF1-type ATP synthase, alpha subunit (COG0056; EC 7.1.2.2): RBB56_RS06875 (WP_306721640.1, 503 aa), RBB56_RS07595 (WP_306721779.1, 504 aa)
- AtpD, FoF1-type ATP synthase, beta subunit (COG0055; EC 7.1.2.2): RBB56_RS06865 (WP_306721638.1, 462 aa), RBB56_RS07585 (WP_306721777.1, 468 aa)
- AtpG, FoF1-type ATP synthase, gamma subunit (COG0224; EC 7.1.2.2): RBB56_RS06870 (WP_306721639.1, 297 aa), RBB56_RS07590 (WP_306721778.1, 288 aa)
- AtpH, FoF1-type ATP synthase, delta subunit (COG0712; EC 7.1.2.2): RBB56_RS06880 (WP_306721641.1, 165 aa), RBB56_RS07600 (WP_306721780.1, 182 aa)
- AtpC, FoF1-type ATP synthase, epsilon subunit (COG0355; EC 7.1.2.2): RBB56_RS06860 (WP_306721637.1, 135 aa), RBB56_RS07580 (WP_306721776.1, 134 aa)
- AtpB, FoF1-type ATP synthase, membrane subunit a (COG0356; EC 7.1.2.2): RBB56_RS06895 (WP_306721644.1, 228 aa), RBB56_RS07615 (WP_306721782.1, 239 aa)
- AtpF, FoF1-type ATP synthase, membrane subunit b or b' (COG0711; EC 7.1.2.2): RBB56_RS06885 (WP_306721642.1, 148 aa), RBB56_RS07605 (WP_306722111.1, 172 aa)
- AtpE, FoF1-type ATP synthase, membrane subunit c/Archaeal/vacuolar-type H+-ATPase, subunit K (COG0636; EC 7.1.2.2): RBB56_RS06890 (WP_306721643.1, 76 aa), RBB56_RS07610 (WP_306721781.1, 84 aa)
Not found in this genome: AtpI (COG3312), AtpZ (COG5336), Atp1 (COG5756), AtpR (COG5757)
